Oxidative phosphorylation in Diversispora epigaea

Class: Energy metabolism. Proteins placed by automatic annotation (unreviewed entries).

Other members. Genes: Glove_562g30 (A0A397GF40), Glove_529g37 (A0A397GHI9), Glove_363g6 (A0A397H8T9)
